# Carbohydrate metabolism > oligosaccharide metabolism > galactinol synthase

Organism: Fragaria vesca
Source: MapMan bin assignment (PLAZA 5.0)

Genes assigned to this bin (5):
FvH4_1g26560 FvH4_4g20790 FvH4_4g34160 FvH4_6g07920 FvH4_6g07930

Identifier: 3.4.1
Parent bin: Carbohydrate metabolism > oligosaccharide metabolism
